A KEGG organism pathway
Organism: Dolosigranulum pigrum (Prokaryotes > Bacteria > Bacilli > Dolosigranulum)
Derived from the reference map by orthology, which does not show that the pathway is active here.

## Reactions
- 3-[(3aS,4S,5R,7aS)-5-Hydroxy-7a-methyl-1-oxooctahydro-1H-inden-4-yl]-3-oxopropanoyl-CoA => Acetyl-CoA + (3aS,4S,5R,7aS)-5-Hydroxy-7a-methyl-1-oxooctahydro-1H-indene-4-carboxyl-CoA. 3-[(3aS,4S,5R,7aS)-5-Hydroxy-7a-methyl-1-oxooctahydro-1H-inden-4-yl]-3-oxopropanoyl-CoA + CoA <=> (3aS,4S,5R,7aS)-5-Hydroxy-7a-methyl-1-oxooctahydro-1H-indene-4-carboxyl-CoA + Acetyl-CoA (R13479, EC 2.3.1.16). Catalysed by acetyl-CoA acyltransferase: FNV33_01410.
- 9-Carboxy-6-methyl-3,7-dioxononanoyl-CoA => Acetyl-CoA + 7-Carboxy-4-methyl-5-oxoheptanoyl-CoA. 9-Carboxy-6-methyl-3,7-dioxononanoyl-CoA + CoA <=> 7-Carboxy-4-methyl-5-oxoheptanoyl-CoA + Acetyl-CoA (R13483, EC 2.3.1.16). Catalysed by acetyl-CoA acyltransferase: FNV33_01410.
- 3,24-Dioxocholest-4-en-26-oyl-CoA => Propanoyl-CoA + 3-Oxochol-4-en-24-oyl-CoA. 3,24-Dioxocholest-4-en-26-oyl-CoA + CoA <=> 3-Oxochol-4-en-24-oyl-CoA + Propanoyl-CoA (R13467, EC 2.3.1.16). Catalysed by acetyl-CoA acyltransferase: FNV33_01410.
- 3,22-Dioxochol-4-en-24-oyl-CoA => Acetyl-CoA + 3-Oxopregnene-20-carboxyl-CoA. 3,22-Dioxochol-4-en-24-oyl-CoA + CoA <=> 3-Oxopregnene-20-carboxyl-CoA + Acetyl-CoA (R13471, EC 2.3.1.16). Catalysed by acetyl-CoA acyltransferase: FNV33_01410.

This pathway is Steroid degradation - Dolosigranulum pigrum.
KEGG pathway dpm00984
Class: Metabolism > Xenobiotics biodegradation and metabolism
